Glycosylphosphatidylinositol-anchor biosynthesis in Streptomyces actuosus

Class: Glycolipid biosynthesis. Proteins placed by automatic annotation (unreviewed entries).

Other members. Genes: DMT42_04560 (A0A2U9NWI5), DMT42_24475 (A0A2U9PDY4), DMT42_20840 (A0A2U9PER1)
